Organism: Chlamydomonas reinhardtii
Source: MapMan bin assignment (MapMan 3, JGI v5.5)

Subgroup 1 (1):
CHLRE_02g101350v5

MapMan bin: protein > synthesis > ribosomal protein > eukaryotic > 60S subunit > L10A;protein > synthesis > ribosomal protein > prokaryotic > unknown organellar > 50S subunit > L10A;protein > synthesis > ribosomal protein > prokaryotic
Parent bin: protein > synthesis > ribosomal protein > eukaryotic > 60S subunit > L10A;protein > synthesis > ribosomal protein > prokaryotic > unknown organellar > 50S subunit > L10A;protein > synthesis > ribosomal protein
Child terms with annotated genes: protein > synthesis > ribosomal protein > eukaryotic > 60S subunit > L10A;protein > synthesis > ribosomal protein > prokaryotic > unknown organellar > 50S subunit > L10A;protein > synthesis > ribosomal protein > prokaryotic > unknown organellar (1)
